RNA processing > pre-mRNA splicing > U1/U2/U4/U5-associated Sm accessory ribonucleoprotein complex > component Sm-D3
Lotus japonicus, MapMan bin assignment (PLAZA 5.0)

Identifier: 16.2.2.4
Parent bin: RNA processing > pre-mRNA splicing > U1/U2/U4/U5-associated Sm accessory ribonucleoprotein complex

Genes assigned to this bin (2):
- Lj4g0014875
- Lj3g0021732
